Galactose metabolism in Nocardioides exalbidus

Class: Carbohydrate metabolism. Proteins placed by automatic annotation (unreviewed entries).

Member: UDP-glucose 4-epimerase (EC 5.1.3.2). Genes: SAMN04489844_0850 (A0A1H4LF24)
  UDP-alpha-D-glucose = UDP-alpha-D-galactose [RHEA:22168]
